MapMan bin: Photosynthesis > calvin cycle > ribulose-1,5-bisphosphat carboxylase/oxygenase (RuBisCo) activity > RuBisCo assembly > CPN60 chaperonin heterodimer
Species: Marchantia polymorpha
Database: MapMan bin assignment (PLAZA 5.0)
Identifier: 1.2.1.2.1
Parent bin: Photosynthesis > calvin cycle > ribulose-1,5-bisphosphat carboxylase/oxygenase (RuBisCo) activity > RuBisCo assembly
Child terms with annotated genes: Photosynthesis > calvin cycle > ribulose-1,5-bisphosphat carboxylase/oxygenase (RuBisCo) activity > RuBisCo assembly > CPN60 chaperonin heterodimer > subunit alpha (1); Photosynthesis > calvin cycle > ribulose-1,5-bisphosphat carboxylase/oxygenase (RuBisCo) activity > RuBisCo assembly > CPN60 chaperonin heterodimer > subunit beta (1)

Photosynthesis > calvin cycle > ribulose-1,5-bisphosphat carboxylase/oxygenase (RuBisCo) activity > RuBisCo assembly > CPN60 chaperonin heterodimer > subunit alpha (1):
Mapoly0058s0025

Photosynthesis > calvin cycle > ribulose-1,5-bisphosphat carboxylase/oxygenase (RuBisCo) activity > RuBisCo assembly > CPN60 chaperonin heterodimer > subunit beta (1):
- Mapoly0001s0499
